# Protein homeostasis > proteolysis > metallopeptidase activities > carboxypeptidase activities > M14-class carboxypeptidase (SOL)

Organism: Populus trichocarpa
Source: MapMan bin assignment (PLAZA 5.0)

Genes assigned to this bin (1):
- LOC7469245 (carboxypeptidase SOL1)

Identifier: 19.4.5.7.2
Parent bin: Protein homeostasis > proteolysis > metallopeptidase activities > carboxypeptidase activities
